RNA biosynthesis > RNA polymerase II-dependent transcription > transcription co-activation > TFIId complex
Lotus japonicus, MapMan bin assignment (MapMan store resource 543)

Identifier: 15.3.4.2
Parent bin: RNA biosynthesis > RNA polymerase II-dependent transcription > transcription co-activation
Child terms with annotated genes: RNA biosynthesis > RNA polymerase II-dependent transcription > transcription co-activation > TFIId complex > TATA-box-binding component (2); RNA biosynthesis > RNA polymerase II-dependent transcription > transcription co-activation > TFIId complex > component TAF15 (1); RNA biosynthesis > RNA polymerase II-dependent transcription > transcription co-activation > TFIId complex > component HAF/TAF1 (1); RNA biosynthesis > RNA polymerase II-dependent transcription > transcription co-activation > TFIId complex > component TAF2 (2); RNA biosynthesis > RNA polymerase II-dependent transcription > transcription co-activation > TFIId complex > component TAF4 (2); RNA biosynthesis > RNA polymerase II-dependent transcription > transcription co-activation > TFIId complex > component TAF7 (1); RNA biosynthesis > RNA polymerase II-dependent transcription > transcription co-activation > TFIId complex > component TAF8 (3); RNA biosynthesis > RNA polymerase II-dependent transcription > transcription co-activation > TFIId complex > component TAF11 (1); RNA biosynthesis > RNA polymerase II-dependent transcription > transcription co-activation > TFIId complex > component TAF14 (2)

RNA biosynthesis > RNA polymerase II-dependent transcription > transcription co-activation > TFIId complex > TATA-box-binding component (2):
- lotjagi1g1v0454200
- lotjagi3g1v0094100

RNA biosynthesis > RNA polymerase II-dependent transcription > transcription co-activation > TFIId complex > component TAF15 (1):
lotjagi3g1v0525600

RNA biosynthesis > RNA polymerase II-dependent transcription > transcription co-activation > TFIId complex > component HAF/TAF1 (1):
lotjagi2g1v0344200

RNA biosynthesis > RNA polymerase II-dependent transcription > transcription co-activation > TFIId complex > component TAF2 (2):
lotjagi4g1v0263300_lc, lotjagi4g1v0263600

RNA biosynthesis > RNA polymerase II-dependent transcription > transcription co-activation > TFIId complex > component TAF4 (2):
lotjagi1g1v0360700 lotjagi5g1v0032300

RNA biosynthesis > RNA polymerase II-dependent transcription > transcription co-activation > TFIId complex > component TAF7 (1):
- lotjagi6g1v0035900

RNA biosynthesis > RNA polymerase II-dependent transcription > transcription co-activation > TFIId complex > component TAF8 (3):
lotjagi1g1v0514400, lotjagi5g1v0081700, lotjagi5g1v0335000

RNA biosynthesis > RNA polymerase II-dependent transcription > transcription co-activation > TFIId complex > component TAF11 (1):
lotjagi4g1v0237700

RNA biosynthesis > RNA polymerase II-dependent transcription > transcription co-activation > TFIId complex > component TAF14 (2):
- lotjagi2g1v0381600
- lotjagi3g1v0516000
